# DNA damage response > nucleotide excision repair (NER) > transcription-coupled nucleotide excision repair (TC-NER) > DNA repair protein (CSA)

Organism: Beta vulgaris
Source: MapMan bin assignment (PLAZA 5.0)

Genes assigned to this bin (1):
- EL10Ac1g02384

Identifier: 14.6.2.1
Parent bin: DNA damage response > nucleotide excision repair (NER) > transcription-coupled nucleotide excision repair (TC-NER)
